Sphingolipid metabolism - Dolichospermum flos-aquae
KEGG pathway dfs00600
Organism: Dolichospermum flos-aquae (Prokaryotes > Bacteria > Cyanobacteriota > Dolichospermum)
Genes are placed on KEGG's reference pathway by orthology. The organism may not use every step.
Class: Metabolism > Lipid metabolism

## Reactions
Sulfatide => Galactosylceramide. Sulfatide + H2O <=> Galactosylceramide + Sulfate (R04856, EC 3.1.6.1). Catalysed by arylsulfatase: HGD76_16045.
Glucosylceramide => N-Acylsphingosine. Glucosylceramide + H2O <=> D-Glucose + N-Acylsphingosine (R01498, EC 3.2.1.45). Catalysed by non-lysosomal glucosylceramidase: HGD76_13285.
D-Glucosylsphingosine => Sphingosine. D-Glucosylsphingosine + H2O <=> D-Glucose + Sphingosine (R13178, EC 3.2.1.45). Catalysed by non-lysosomal glucosylceramidase: HGD76_13285.
